Organism: Lepeophtheirus salmonis. Proteins placed by automatic annotation (unreviewed entries).

Sub-pathway: selenocysteinyl-tRNA(Sec) from L-seryl-tRNA(Sec) (archaeal/eukaryal route)
Step 2 of 2: O-phospho-L-seryl-tRNA(Sec):L-selenocysteinyl-tRNA synthase (EC 2.9.1.2). Genes: LSAA_5337 (A0A7R8CL24)
  O-phospho-L-seryl-tRNA(Sec) + selenophosphate + H2O = L-selenocysteinyl-tRNA(Sec) + 2 phosphate [RHEA:25041]

Pathway: selenocysteinyl-tRNA(Sec) biosynthesis (aminoacyl-trna biosynthesis) in Lepeophtheirus salmonis.
